N-acetylneuraminate degradation in Oreochromis aureus

Class: Amino-sugar metabolism. Proteins placed by automatic annotation (unreviewed entries).

Sub-pathway: D-fructose 6-phosphate from N-acetylneuraminate
Step 4 of 5: N-acetylglucosamine-6-phosphate deacetylase (EC 3.5.1.25). Genes: amdhd2 (A0A668UKW8)
  N-acetyl-D-glucosamine 6-phosphate + H2O = D-glucosamine 6-phosphate + acetate [RHEA:22936]

Not placed at a step:
Member: N-acylglucosamine 2-epimerase (EC 5.1.3.8). Genes: RENBP (A0A668UKF0)
  an N-acyl-D-glucosamine = an N-acyl-D-mannosamine [RHEA:19033]
